Organism: Francisella uliginis. Proteins placed by automatic annotation (unreviewed entries).

Sub-pathway: FMN from riboflavin (ATP route)
Step 1 of 1: riboflavin kinase (EC 2.7.1.26); FAD synthase (EC 2.7.7.2). Genes: F7310_02365 (A0A1L4BQZ8)
  riboflavin + ATP = FMN + ADP + H(+) [RHEA:14357]
  FMN + ATP + H(+) = FAD + diphosphate [RHEA:17237]

Pathway: FMN biosynthesis (cofactor biosynthesis) in Francisella uliginis.
